Organism: Neotamlana sedimentorum. Proteins placed by automatic annotation (unreviewed entries).

Sub-pathway: GDP-L-fucose from GDP-alpha-D-mannose
Step 2 of 2: GDP-L-fucose synthase (EC 1.1.1.271). Genes: fcl (PW52_12385, A0A0D7WAY8)
  GDP-beta-L-fucose + NADP(+) = GDP-4-dehydro-alpha-D-rhamnose + NADPH + H(+) [RHEA:18885]

Pathway: GDP-L-fucose biosynthesis via de novo pathway (nucleotide-sugar biosynthesis) in Neotamlana sedimentorum.
